RNA processing > organelle machinery > RNA modification > C-to-U RNA editing > PPR-type RNA editing factor activities > RNA editing factor (SLG1)
Actinidia chinensis, MapMan bin assignment (PLAZA 5.0)

Identifier: 16.11.3.3.4.31
Parent bin: RNA processing > organelle machinery > RNA modification > C-to-U RNA editing > PPR-type RNA editing factor activities

Genes assigned to this bin (1):
- Actinidia33697
